# Carbon fixation pathways in prokaryotes - Gracilibacillus caseinilyticus
KEGG pathway gcs00720
Organism: Gracilibacillus caseinilyticus (Prokaryotes > Bacteria > Bacilli > Gracilibacillus)
Projected from a reference pathway through KEGG orthologs, so not all of it need apply to this organism.
Class: Metabolism > Energy metabolism

## Phosphate acetyltransferase-acetate kinase pathway, acetyl-CoA => acetate (module M00579, complete in this genome)
Step 1: Acetyl-CoA <=> Acetyl phosphate. Acetyl-CoA + Orthophosphate <=> CoA + Acetyl phosphate (R00230, EC 2.3.1.8). Catalysed by phosphate acetyltransferase: pta (MUN88_09185).
Step 2: Acetyl phosphate <=> Acetate. ATP + Acetate <=> ADP + Acetyl phosphate (R00315, EC 2.7.2.1). Catalysed by acetate kinase: MUN88_13790.

## Further reactions
  Acetyl-CoA => Malonyl-CoA. ATP + Acetyl-CoA + HCO3- <=> ADP + Orthophosphate + Malonyl-CoA (R00742, EC 6.4.1.2). Catalysed by acetyl-CoA carboxylase, biotin carboxylase subunit: accC (MUN88_15645); acetyl-CoA carboxylase carboxyl transferase subunit alpha: accA (MUN88_13880); acetyl-CoA carboxylase carboxyl transferase subunit beta: accD (MUN88_13875); acetyl-CoA carboxylase biotin carboxyl carrier protein: accB (MUN88_15640).
  (S)-Methylmalonyl-CoA => (R)-Methylmalonyl-CoA. (R)-Methylmalonyl-CoA <=> (S)-Methylmalonyl-CoA (R02765, EC 5.1.99.1). Catalysed by methylmalonyl-CoA/ethylmalonyl-CoA epimerase: MUN88_04080.
  Succinate <=> Fumarate. Quinone + Succinate <=> Hydroquinone + Fumarate (R02164, EC 1.3.5.1). Catalysed by succinate dehydrogenase flavoprotein subunit: sdhA (MUN88_14110); succinate dehydrogenase iron-sulfur subunit: sdhB (MUN88_14115); succinate dehydrogenase cytochrome b subunit: MUN88_14105.
  Fumarate <=> (S)-Malate. (S)-Malate <=> Fumarate + H2O (R01082, EC 4.2.1.2). Catalysed by fumarate hydratase, class II: fumC (MUN88_11820).
  Acetoacetyl-CoA => Acetyl-CoA. 2 Acetyl-CoA <=> CoA + Acetoacetyl-CoA (R00238, EC 2.3.1.9). Catalysed by acetyl-CoA C-acetyltransferase: MUN88_01890, MUN88_10345.
  Phosphoenolpyruvate => Oxaloacetate. Orthophosphate + Oxaloacetate <=> H2O + Phosphoenolpyruvate + CO2 (R00345, EC 4.1.1.31). Catalysed by phosphoenolpyruvate carboxylase: ppc (MUN88_20670).
  Succinate => Succinyl-CoA. ATP + Succinate + CoA <=> ADP + Orthophosphate + Succinyl-CoA (R00405, EC 6.2.1.5). Catalysed by succinyl-CoA synthetase alpha subunit: sucD (MUN88_17815); succinyl-CoA synthetase beta subunit: sucC (MUN88_17820).
  2-Oxoglutarate => Isocitrate. Isocitrate + NADP+ <=> 2-Oxoglutarate + CO2 + NADPH + H+ (R00267, EC 1.1.1.42). Catalysed by isocitrate dehydrogenase: icd (MUN88_13915).
  Isocitrate => cis-Aconitate. Isocitrate <=> cis-Aconitate + H2O (R01900, EC 4.2.1.3). Catalysed by aconitate hydratase: acnA (MUN88_16975), MUN88_18675.
  cis-Aconitate => Citrate. Citrate <=> cis-Aconitate + H2O (R01325, EC 4.2.1.3). Catalysed by aconitate hydratase: acnA, MUN88_18675.
  10-Formyltetrahydrofolate => 5,10-Methenyltetrahydrofolate. 5,10-Methenyltetrahydrofolate + H2O <=> 10-Formyltetrahydrofolate + H+ (R01655, EC 3.5.4.9). Catalysed by methylenetetrahydrofolate dehydrogenase (NADP+) / methenyltetrahydrofolate cyclohydrolase: folD (MUN88_15660).
  5,10-Methenyltetrahydrofolate => 5,10-Methylenetetrahydrofolate. 5,10-Methylenetetrahydrofolate + NADP+ <=> 5,10-Methenyltetrahydrofolate + NADPH (R01220, EC 1.5.1.5). Catalysed by methylenetetrahydrofolate dehydrogenase (NADP+) / methenyltetrahydrofolate cyclohydrolase: folD.
  Acetate => Acetyl-CoA. ATP + Acetate + CoA <=> AMP + Diphosphate + Acetyl-CoA (R00235, EC 6.2.1.1). Catalysed by acetyl-CoA synthetase: acsA (MUN88_05590), acsA (MUN88_19745).

## Modules complete in this genome
  Phosphate acetyltransferase-acetate kinase pathway, acetyl-CoA => acetate (M00579)
